Organism: Daucus carota
Source: MapMan bin assignment (PLAZA 5.0)

Genes assigned to this bin (3):
- DCAR_013633
- DCAR_016872
- DCAR_020542

MapMan bin: RNA biosynthesis > transcriptional regulation > bZIP  transcription factor superfamily > TGA transcription factor activity > transcriptional co-activator (BOP)
Identifier: 15.5.4.4.2
Parent bin: RNA biosynthesis > transcriptional regulation > bZIP  transcription factor superfamily > TGA transcription factor activity
